EMBL GEMs Caenibacillus caldisaponilyticus B157: Fructose and mannose metabolism
Organism: Caenibacillus caldisaponilyticus B157
3 reactions and 3 genes.
The model file names no subsystems; reactions are grouped by the subsystem or pathway that their identifiers have in BiGG, VMH, KEGG or MetaCyc, so a group may be only a fragment of its pathway.

1. D Fructose 1 phosphate D glyceraldehyde 3 phosphate lyase (FBA2), EC 4.1.2.13
   D-Fructose 1-phosphate ⇌ Dihydroxyacetone phosphate + D-Glyceraldehyde  (cytosol)
   Genes: WP_077614185.1

2. Mannose 1 phosphate guanylyltransferase (MAN1PT), EC 2.7.7.13
   GTP + H+ + D-Mannose 1-phosphate → GDP-D-mannose + Diphosphate  (cytosol)
   Genes: WP_077615859.1

3. D sorbitol dehydrogenase  D fructose producing (SBTD_D2), EC 1.1.1.15
   NAD+ + D-Sorbitol → D-Fructose + H+ + NADH  (cytosol)
   Genes: WP_077616124.1

Genes: WP_077614185.1, WP_077615859.1, WP_077616124.1